Hedgehog signaling pathway - Hylobates moloch (silvery gibbon)
KEGG pathway hmh04340
Organism: Hylobates moloch (silvery gibbon) (Eukaryotes > Animals > Mammals > Primates)
Projected from a reference pathway through KEGG orthologs, so not all of it need apply to this organism.
Class: Environmental Information Processing > Signal transduction

The Hedgehog (Hh) signaling pathway has numerous roles in the control of cell proliferation, tissue patterning, stem cell maintenance and development. The primary cilium is an important center for transduction of the Hedgehog signal in vertebrates. In Hh's absence, the Ptch receptor localizes to the cilium, where it inhibits Smo activation. Gli proteins are phosphorylated by PKA, CKI and GSK3B and partially degraded into truncated Gli repressor form (GliR) that suppresses Hh target gene transcription in the nucleus. In Hh's presence, Ptch disappears from the cilium, and activated Smo contributes to the translocation of the protein complex Gli, Sufu, Kif7 to ciliary tip, where Gli dissociates from the negative regulator Sufu. The production of Gli activator form (GliA) occurs and the increased nuclear accumulation of GliA results in activation transcription of Hh target genes.

Interactions and regulation (reference wiring, genes placed by orthology):
  PTCH1/PTCH2 inhibits SMO.
  GPR161 activates 3',5'-Cyclic AMP.
  3',5'-Cyclic AMP activates PRKACG/PRKACB/PRKACA.
  PRKACG/PRKACB/PRKACA binds CSNK1A1L group (CSNK1A1L, CSNK1A1, CSNK1G3, CSNK1G1, CSNK1G2, CSNK1D, CSNK1E) and GSK3B.
  PRKACG/PRKACB/PRKACA activates GLI1/GLI2/GLI3 by phosphorylation.
  GLI1/GLI2/GLI3 binds SUFU and KIF7.
  IHH/DHH/SHH binds DISP1.
  HHATL inhibits HHAT.
  IQCE binds the complex of EFCAB7 + EVC/EVC2.
  The complex of ARRB2/ARRB1 + KIF3A activates GLI1/GLI2/GLI3.
  KIF3A binds ARRB2/ARRB1.
  ARRB2/ARRB1 binds GPR161.
  HHIP inhibits IHH/DHH/SHH.
  IHH/DHH/SHH activates PTCH1/PTCH2 and GAS1 group (GAS1, LRP2, BOC, CDON).
  PTCH1/PTCH2 binds GAS1 group.
  MEGF8 inhibits SMO.
  MGRN1 inhibits SMO.
  MOSMO inhibits SMO.
  EVC/EVC2 binds SMO.
  SMO inhibits PRKACG/PRKACB/PRKACA.
  SMO binds ARRB2/ARRB1.
  GRK3/GRK2 binds CSNK1A1L group.
  GRK3/GRK2 activates SMO.
  CSNK1A1L group activates SMO by phosphorylation.
  GLI1/GLI2/GLI3 represses expression of GLI1/GLI2/GLI3, PTCH1/PTCH2, HHIP, CCND1/CCND2 and BCL2.
  CUL1/116470866 [CUL1] binds FBXW11/BTRC.
  The complex of CUL1/116470866 [CUL1] + FBXW11/BTRC ubiquitinates GLI1/GLI2/GLI3.
  SMURF2/SMURF1 ubiquitinates PTCH1/PTCH2.
  The complex of CUL3 + SPOPL/SPOP ubiquitinates SUFU.
  CUL3 binds SPOPL/SPOP.
  The complex of SPOPL/SPOP + CUL3 ubiquitinates GLI1/GLI2/GLI3.
  GLI1/GLI2/GLI3 induces expression of GLI1/GLI2/GLI3, PTCH1/PTCH2, HHIP, CCND1/CCND2 and BCL2.

Genes:
  EVC2 (116456774): limbin [K19608]
  EVC (116456775): evC complex member EVC [K19605]
  DISP1 (116457608): protein dispatched homolog 1 [K24680]
  HHAT (116457652): protein-cysteine N-palmitoyltransferase HHAT isoform X2 [K24678; EC 2.3.1.-]
  EFCAB7 (116457794): EF-hand calcium-binding domain-containing protein 7 isoform X1 [K23852]
  PRKACG (116458418): LOW QUALITY PROTEIN: cAMP-dependent protein kinase catalytic subunit gamma [K04345; EC 2.7.11.11]
  ARRB2 (116459229): beta-arrestin-2 isoform X1 [K04439]
  GRK3 (116459253): beta-adrenergic receptor kinase 2 isoform X1 [K00910; EC 2.7.11.15]
  SMURF2 (116459283): E3 ubiquitin-protein ligase SMURF2 isoform X1 [K04678; EC 2.3.2.26]
  CSNK1E (116459388): casein kinase I isoform X1 [K08960; EC 2.7.11.1]
  DHH (116461670): desert hedgehog protein [K11990]
  MGRN1 (116462283): E3 ubiquitin-protein ligase MGRN1 isoform X1 [K10604; EC 2.3.2.27]
  SPOPL (116462900): speckle-type POZ protein-like isoform X1 [K10523]
  GLI2 (116462943): zinc finger protein GLI2 [K16798]
  HHIP (116464499): hedgehog-interacting protein [K06231]
  GSK3B (116466895): glycogen synthase kinase-3 beta isoform X1 [K03083; EC 2.7.11.26]
  BOC (116466943): brother of CDO isoform X1 [K20020]
  CSNK1A1L (116467072): casein kinase I [K08957; EC 2.7.11.1]
  BCL2 (116468493): apoptosis regulator Bcl-2 [K02161]
  GRK2 (116469070): beta-adrenergic receptor kinase 1 [K00910; EC 2.7.11.15]
  CCND1 (116469117): G1/S-specific cyclin-D1 [K04503]
  PRKACB (116469844): cAMP-dependent protein kinase catalytic subunit beta isoform X1 [K04345; EC 2.7.11.11]
  KIF3A (116470834): kinesin-like protein KIF3A isoform X2 [K10394]
  116470866: LOW QUALITY PROTEIN: cullin-1 [K03347]
  CSNK1G3 (116470882): casein kinase I isoform X1 [K08958; EC 2.7.11.1]
  MOSMO (116471123): modulator of smoothened protein [K23663]
  CSNK1A1 (116471700): casein kinase I isoform X3 [K08957; EC 2.7.11.1]
  FBXW11 (116471847): F-box/WD repeat-containing protein 11 isoform X1 [K03362]
  CCND2 (116472548): G1/S-specific cyclin-D2 [K10151]
  PTCH2 (116473075): protein patched homolog 2 isoform X1 [K11101]
  GPR161 (116473275): G-protein coupled receptor 161 [K08439]
  HHATL (116473600): protein-cysteine N-palmitoyltransferase HHAT-like protein isoform X2 [K24679]
  SPOP (116474663): speckle-type POZ protein [K10523]
  GAS1 (116475208): growth arrest-specific protein 1 [K06232]
  PTCH1 (116475280): protein patched homolog 1 isoform X1 [K06225]
  SCUBE2 (116476535): signal peptide, CUB and EGF-like domain-containing protein 2 [K24706]
  ARRB1 (116476694): beta-arrestin-1 isoform X1 [K04439]
  CDON (116477142): cell adhesion molecule-related/down-regulated by oncogenes isoform X2 [K20033]
  PRKACA (116478588): cAMP-dependent protein kinase catalytic subunit alpha isoform X1 [K04345; EC 2.7.11.11]
  MEGF8 (116480600): multiple epidermal growth factor-like domains protein 8 isoform X1 [K23664]
  GLI1 (116480865): zinc finger protein GLI1 [K16797]
  KIF7 (116481802): kinesin-like protein KIF7 isoform X1 [K18806]
  CSNK1G1 (116482419): casein kinase I isoform X2 [K08958; EC 2.7.11.1]
  CSNK1D (116483912): casein kinase I isoform X1 [K08959; EC 2.7.11.1]
  CSNK1G2 (116484020): casein kinase I isoform X2 [K08958; EC 2.7.11.1]
  SUFU (116484211): suppressor of fused homolog isoform X1 [K06229]
  BTRC (116484796): F-box/WD repeat-containing protein 1A isoform X1 [K03362]
  SHH (116809362): sonic hedgehog protein isoform X1 [K11988]
  IHH (116809459): indian hedgehog protein [K11989]
  LRP2 (116809539): low-density lipoprotein receptor-related protein 2 [K06233]
  CUL3 (116810179): cullin-3 isoform X1 [K03869]
  IQCE (116810813): IQ domain-containing protein E isoform X1 [K24677]
  SMURF1 (116810891): E3 ubiquitin-protein ligase SMURF1 isoform X1 [K04678; EC 2.3.2.26]
  GLI3 (116812519): transcriptional activator GLI3 [K06230]
  SMO (116814346): protein smoothened isoform X1 [K06226]
  CUL1 (116814485): cullin-1 [K03347]

Compounds on the reference map, across all species:
3',5'-Cyclic AMP

Related pathways:
  Ubiquitin mediated proteolysis
